A KEGG organism pathway
Organism: Sphingobacterium bambusae (Prokaryotes > Bacteria > Bacteroidota > Sphingobacterium)
The steps and any description are KEGG's general ones. This genome's genes are matched to them by orthology.
Only part of this genome's gene assignments is listed here.

## Reactions
* Penicillin => Penicilloic acid. Penicillin + H2O <=> Penicilloic acid (R06363, EC 3.5.2.6). Catalysed by beta-lactamase class A: bla (SCB77_00945).

Name of this pathway: Penicillin and cephalosporin biosynthesis - Sphingobacterium bambusae
KEGG pathway sbam00311
Class: Metabolism > Biosynthesis of other secondary metabolites

Penicillins (Penams) and cephalosporins (cephems) are beta-lactam antibiotics containing 6-aminopenicillanate (6-APA) and 7-aminocephalosporanate (7-ACA) nuclei, respectively. 6-APA and 7-ACA are key intermediates for a variety of semisynthetic penicillin and cephalosporin derivatives. Penicillins are produced only by fungi, while cephalosporins (including cephamycins) are produced by fungi and bacteria. Both antibiotics are synthesized from L-2-aminoadipate, L-cysteine and L-valine through a common pathway. It starts with the condensation of these three amino acids by the non-ribosomal peptide synthetase to form the tripeptide delta-(L-2-aminoadipyl)-L-cysteinyl-D-valine (ACV). The linear ACV tripeptide is then converted to bicyclic isopenicillin N by isopenicillin N synthase, in which the beta-lactam ring is formed. Isopenicillin N is the branch point of penicillin and cephalosporin pathways.
